Phospholipid metabolism in Desulfuromusa kysingii

Class: Lipid metabolism. Proteins placed by automatic annotation (unreviewed entries).

Member: acyl phosphate:glycerol-3-phosphate acyltransferase (EC 2.3.1.275). Genes: plsY (SAMN05660420_02904, A0A1H4DEP3)
  an acyl phosphate + sn-glycerol 3-phosphate = a 1-acyl-sn-glycero-3-phosphate + phosphate [RHEA:34075]
Member: phosphate acyltransferase (EC 2.3.1.274). Genes: plsX (SAMN05660420_02801, A0A1H4D295)
  a fatty acyl-[ACP] + phosphate = an acyl phosphate + holo-[ACP] [RHEA:42292]
